# Methane metabolism - Marinobacter shengliensis
KEGG pathway mshe00680
Organism: Marinobacter shengliensis (Prokaryotes > Bacteria > other Gammaproteobacteria > Marinobacter)
The steps and any description are KEGG's general ones. This genome's genes are matched to them by orthology.
Class: Metabolism > Energy metabolism

Serine biosynthesis, glycerate-3P => serine (module M00020, complete in this genome):
1. 3-Phospho-D-glycerate => 3-Phosphonooxypyruvate. 3-Phospho-D-glycerate + NAD+ <=> 3-Phosphonooxypyruvate + NADH + H+ (R01513, EC 1.1.1.95). Catalysed by D-3-phosphoglycerate dehydrogenase / 2-oxoglutarate reductase: serA (MAALD49_27960).
2. 3-Phosphonooxypyruvate => O-Phospho-L-serine. O-Phospho-L-serine + 2-Oxoglutarate <=> 3-Phosphonooxypyruvate + L-Glutamate (R04173, EC 2.6.1.52). Catalysed by phosphoserine aminotransferase: serC (MAALD49_23150).
3. O-Phospho-L-serine => L-Serine. O-Phospho-L-serine + H2O <=> L-Serine + Orthophosphate (R00582, EC 3.1.3.3). Catalysed by phosphoserine phosphatase: MAALD49_27630; phosphoserine / homoserine phosphotransferase: thrH (MAALD49_18820).

Formaldehyde assimilation, ribulose monophosphate pathway (module M00345, partly present):
1. D-Ribulose 5-phosphate + Formaldehyde => D-arabino-Hex-3-ulose 6-phosphate. Reaction R05338. No gene is listed for this step.
2. D-arabino-Hex-3-ulose 6-phosphate => D-Fructose 6-phosphate. Reaction R05339. No gene is listed for this step.
3. D-Fructose 6-phosphate => D-Fructose 1,6-bisphosphate. ATP + D-Fructose 6-phosphate <=> ADP + D-Fructose 1,6-bisphosphate (R00756, EC 2.7.1.11). Catalysed by ATP-dependent phosphofructokinase / diphosphate-dependent phosphofructokinase: pfp (MAALD49_09470).
4. D-Fructose 1,6-bisphosphate <=> D-Glyceraldehyde 3-phosphate. D-Fructose 1,6-bisphosphate <=> Glycerone phosphate + D-Glyceraldehyde 3-phosphate (R01068, EC 4.1.2.13). Catalysed by fructose-bisphosphate aldolase, class I: MAALD49_22780; fructose-bisphosphate aldolase, class II: MAALD49_30280.

Further reactions:
  Glycine => L-Serine. 5,10-Methylenetetrahydrofolate + Glycine + H2O <=> Tetrahydrofolate + L-Serine (R00945, EC 2.1.2.1). Catalysed by glycine hydroxymethyltransferase: glyA2 (MAALD49_08250).
  Hydroxypyruvate => D-Glycerate. D-Glycerate + NAD+ <=> Hydroxypyruvate + NADH + H+ (R01388, EC 1.1.1.29). Catalysed by glycerate dehydrogenase: hprA (MAALD49_30500).
  2-Phospho-D-glycerate <=> Phosphoenolpyruvate. 2-Phospho-D-glycerate <=> Phosphoenolpyruvate + H2O (R00658, EC 4.2.1.11). Catalysed by enolase 1/2/3: eno (MAALD49_24030).
  Phosphoenolpyruvate => Oxaloacetate. Orthophosphate + Oxaloacetate <=> H2O + Phosphoenolpyruvate + CO2 (R00345, EC 4.1.1.31). Catalysed by phosphoenolpyruvate carboxylase: ppc (MAALD49_10750).
  Acetate <=> Acetyl phosphate. ATP + Acetate <=> ADP + Acetyl phosphate (R00315, EC 2.7.2.1). Catalysed by acetate kinase: ackA1 (MAALD49_22030).
  Acetyl phosphate <=> Acetyl-CoA. Acetyl-CoA + Orthophosphate <=> CoA + Acetyl phosphate (R00230, EC 2.3.1.8). Catalysed by phosphate acetyltransferase: pta (MAALD49_22040).
  Acetate <=> Acetyl-CoA. ATP + Acetate + CoA <=> AMP + Diphosphate + Acetyl-CoA (R00235, EC 6.2.1.1). Catalysed by acetyl-CoA synthetase: acsA (MAALD49_10910), MAALD49_12140.
  L-Serine => 5,10-Methylenetetrahydromethanopterin. L-Serine + 5,6,7,8-Tetrahydromethanopterin <=> 5,10-Methylenetetrahydromethanopterin + Glycine + H2O (R09099, EC 2.1.2.1). Catalysed by glycine hydroxymethyltransferase: glyA2.
  2-Phospho-D-glycerate <=> 3-Phospho-D-glycerate (R01518, EC 5.4.2.12). Catalysed by 2,3-bisphosphoglycerate-independent phosphoglycerate mutase: gpmI (MAALD49_32250).
  Formate => CO2. Formate + NAD+ <=> H+ + CO2 + NADH (R00519, EC 1.17.1.9). Catalysed by formate dehydrogenase major subunit: MAALD49_04140; formate dehydrogenase iron-sulfur subunit: MAALD49_04130; formate dehydrogenase subunit gamma: MAALD49_04120.
  Pyruvate => Phosphoenolpyruvate. ATP + Pyruvate + H2O <=> AMP + Phosphoenolpyruvate + Orthophosphate (R00199, EC 2.7.9.2). Catalysed by pyruvate, water dikinase: ppsA (MAALD49_15410).
  S-(Hydroxymethyl)glutathione => S-Formylglutathione. S-(Hydroxymethyl)glutathione + NAD+ <=> S-Formylglutathione + NADH + H+ (R06983, EC 1.1.1.284). Catalysed by S-(hydroxymethyl)glutathione dehydrogenase / alcohol dehydrogenase: adhC (MAALD49_02700), frmA (MAALD49_40570).
  S-Formylglutathione => Formate. S-Formylglutathione + H2O <=> Formate + Glutathione (R00527, EC 3.1.2.12). Catalysed by S-formylglutathione hydrolase: MAALD49_02150, frmB (MAALD49_40580).

Modules complete in this genome:
  Serine biosynthesis, glycerate-3P => serine (M00020)
